A KEGG organism pathway
Organism: Trichophyton benhamiae (Eukaryotes > Fungi > Ascomycetes > Eurotiomycetes)
The steps and any description are KEGG's general ones. This genome's genes are matched to them by orthology.

## Reaction sequence 1
(1) Sulfate <=> Adenylyl sulfate. ATP + Sulfate <=> Diphosphate + Adenylyl sulfate (R00529, EC 2.7.7.4). Catalysed by sulfate adenylyltransferase: ARB_07278; 3'-phosphoadenosine 5'-phosphosulfate synthase: ARB_02837.
(2) Adenylyl sulfate => 3'-Phosphoadenylyl sulfate. ATP + Adenylyl sulfate <=> ADP + 3'-Phosphoadenylyl sulfate (R00509, EC 2.7.1.25). Catalysed by adenylylsulfate kinase: ARB_02837.
(3) 3'-Phosphoadenylyl sulfate => Sulfite. Thioredoxin + 3'-Phosphoadenylyl sulfate <=> Thioredoxin disulfide + Sulfite + Adenosine 3',5'-bisphosphate (R02021, EC 1.8.4.8). Catalysed by phosphoadenosine phosphosulfate reductase: ARB_07276.
(4) Sulfite <=> Hydrogen sulfide. Hydrogen sulfide + 3 NADP+ + 3 H2O <=> Sulfite + 3 NADPH + 3 H+ (R00858, EC 1.8.1.2). Catalysed by sulfite reductase (NADPH) flavoprotein alpha-component: ARB_05338; sulfite reductase (NADPH) hemoprotein beta-component: ARB_06287.

## Further reactions
O-Acetyl-L-serine + Hydrogen sulfide => L-Cysteine. O-Acetyl-L-serine + Hydrogen sulfide <=> L-Cysteine + Acetate (R00897, EC 2.5.1.47). Catalysed by cysteine synthase: ARB_06565, ARB_00801; O-acetylhomoserine/O-acetylserine sulfhydrylase: ARB_06737.
Sulfate <=> Adenylyl sulfate. ADP + Sulfate <=> Orthophosphate + Adenylyl sulfate (R00530, EC 2.7.7.5). Catalysed by sulfate adenylyltransferase (ADP) / ATP adenylyltransferase: ARB_06443.
3'-Phosphoadenylyl sulfate => Adenylyl sulfate. 3'-Phosphoadenylyl sulfate + H2O <=> Adenylyl sulfate + Orthophosphate (R00508, EC 3.1.3.7). Catalysed by 3'(2'), 5'-bisphosphate nucleotidase: ARB_05344.
Sulfite => Sulfate. Sulfite + Oxygen + H2O <=> Sulfate + Hydrogen peroxide (R00533, EC 1.8.3.1). Catalysed by sulfite oxidase: ARB_00802.
O-Succinyl-L-homoserine + Hydrogen sulfide => Succinate + L-Homocysteine. O-Succinyl-L-homoserine + Hydrogen sulfide <=> L-Homocysteine + Succinate (R01288, EC 2.5.1.48). Catalysed by cystathionine gamma-synthase: ARB_02562.
Thiosulfate => Sulfite. Thiosulfate + Cyanide ion <=> Sulfite + Thiocyanate (R01931, EC 2.8.1.1). Catalysed by thiosulfate/3-mercaptopyruvate sulfurtransferase: ARB_06246.
L-Homoserine => O-Succinyl-L-homoserine. Succinyl-CoA + L-Homoserine <=> CoA + O-Succinyl-L-homoserine (R01777, EC 2.3.1.46). Catalysed by homoserine O-acetyltransferase/O-succinyltransferase: ARB_03982.

The pathway described above: Sulfur metabolism - Trichophyton benhamiae
KEGG pathway abe00920
Class: Metabolism > Energy metabolism

Sulfur is an essential element for life and the metabolism of organic sulfur compounds plays an important role in the global sulfur cycle. Sulfur occurs in various oxidation states ranging from +6 in sulfate to -2 in sulfide (H2S). Sulfate reduction can occur in both an energy consuming assimilatory pathway and an energy producing dissimilatory pathway. The assimilatory pathway, which is found in a wide range of organisms, produces reduced sulfur compounds for the biosynthesis of S-containing amino acids and does not lead to direct excretion of sulfide. In the dissimilatory pathway, which is restricted to obligatory anaerobic bacterial and archaeal lineages, sulfate (or sulfur) is the terminal electron acceptor of the respiratory chain producing large quantities of inorganic sulfide. Both pathways start from the activation of sulfate by reaction with ATP to form adenylyl sulfate (APS). In the assimilatory pathway APS is converted to 3'-phosphoadenylyl sulfate (PAPS) and then reduced to sulfite, and sulfite is further reduced to sulfide by the assimilatory sulfite reductase. In the dissimilatory pathway APS is directly reduced to sulfite, and sulfite is further reduced to sulfide by the dissimilatory sulfite reductase. The capacity for oxidation of sulfur is quite widespread among bacteria and archaea, comprising phototrophs and chemolithoautotrophs. The SOX (sulfur-oxidation) system is a well-known sulfur oxidation pathway and is found in both photosynthetic and non-photosynthetic sulfur-oxidizing bacteria. Green sulfur bacteria and purple sulfur bacteria carry out anoxygenic photosynthesis with reduced sulfur compounds such as sulfide and elemental sulfur, as well as thiosulfate (in some species with the SOX system), as the electron donor for photoautotrophic growth. In some chemolithoautotrophic sulfur oxidizers (such as Thiobacillus denitrificans), it has been suggested that dissimilatory sulfur reduction enzymes operate in the reverse direction, forming a sulfur oxidation pathway from sulfite to APS and then to sulfate.

## Modules complete in this genome
Assimilatory sulfate reduction, sulfate => H2S (M00176)
